# Aminoacyl-tRNA biosynthesis - Grimontia hollisae
KEGG pathway gho00970
Organism: Grimontia hollisae (Prokaryotes > Bacteria > other Gammaproteobacteria > Grimontia)
Genes are placed on KEGG's reference pathway by orthology. The organism may not use every step.
Class: Genetic Information Processing > Translation

## Reactions
L-Tyrosine => L-Tyrosyl-tRNA(Tyr). ATP + L-Tyrosine + tRNA(Tyr) <=> AMP + Diphosphate + L-Tyrosyl-tRNA(Tyr) (R02918, EC 6.1.1.1). Catalysed by tyrosyl-tRNA synthetase: AL542_12230.
L-Alanine => L-Alanyl-tRNA. ATP + L-Alanine + tRNA(Ala) <=> AMP + Diphosphate + L-Alanyl-tRNA (R03038, EC 6.1.1.7). Catalysed by alanyl-tRNA synthetase: AL542_06730.
L-Arginine => L-Arginyl-tRNA(Arg). ATP + L-Arginine + tRNA(Arg) <=> AMP + Diphosphate + L-Arginyl-tRNA(Arg) (R03646, EC 6.1.1.19). Catalysed by arginyl-tRNA synthetase: AL542_04385.
L-Asparagine => L-Asparaginyl-tRNA(Asn). ATP + L-Asparagine + tRNA(Asn) <=> AMP + Diphosphate + L-Asparaginyl-tRNA(Asn) (R03648, EC 6.1.1.22). Catalysed by asparaginyl-tRNA synthetase: AL542_17945.
L-Asparaginyl-tRNA(Asn) => L-Aspartyl-tRNA(Asn). L-Asparaginyl-tRNA(Asn) + L-Glutamate + Orthophosphate + ADP <=> L-Aspartyl-tRNA(Asn) + L-Glutamine + ATP + H2O (R04212, EC 6.3.5.6). Catalysed by aspartyl-tRNA(Asn)/glutamyl-tRNA(Gln) amidotransferase subunit A: AL542_00385.
L-Cysteine => L-Cysteinyl-tRNA(Cys). ATP + L-Cysteine + tRNA(Cys) <=> AMP + Diphosphate + L-Cysteinyl-tRNA(Cys) (R03650, EC 6.1.1.16). Catalysed by cysteinyl-tRNA synthetase: cysS (AL542_04125).
L-Glutamine => Glutaminyl-tRNA. ATP + L-Glutamine + tRNA(Gln) <=> AMP + Diphosphate + Glutaminyl-tRNA (R03652, EC 6.1.1.18). Catalysed by glutaminyl-tRNA synthetase: AL542_04530.
Glutaminyl-tRNA => L-Glutamyl-tRNA(Gln). Glutaminyl-tRNA + L-Glutamate + Orthophosphate + ADP <=> L-Glutamyl-tRNA(Gln) + L-Glutamine + ATP + H2O (R03905, EC 6.3.5.7). Catalysed by aspartyl-tRNA(Asn)/glutamyl-tRNA(Gln) amidotransferase subunit A: AL542_00385.
Glycine => Glycyl-tRNA(Gly). ATP + Glycine + tRNA(Gly) <=> AMP + Diphosphate + Glycyl-tRNA(Gly) (R03654, EC 6.1.1.14). Catalysed by glycyl-tRNA synthetase alpha chain: glyQ (AL542_09530); glycyl-tRNA synthetase beta chain: AL542_09535.
L-Histidine => L-Histidyl-tRNA(His). ATP + L-Histidine + tRNA(His) <=> AMP + Diphosphate + L-Histidyl-tRNA(His) (R03655, EC 6.1.1.21). Catalysed by histidyl-tRNA synthetase: AL542_13100.
L-Isoleucine => L-Isoleucyl-tRNA(Ile). ATP + L-Isoleucine + tRNA(Ile) <=> AMP + Diphosphate + L-Isoleucyl-tRNA(Ile) (R03656, EC 6.1.1.5). Catalysed by isoleucyl-tRNA synthetase: AL542_12515.
L-Leucine => L-Leucyl-tRNA. ATP + L-Leucine + tRNA(Leu) <=> AMP + Diphosphate + L-Leucyl-tRNA (R03657, EC 6.1.1.4). Catalysed by leucyl-tRNA synthetase: leuS (AL542_13385).
L-Lysine => L-Lysyl-tRNA. ATP + L-Lysine + tRNA(Lys) <=> AMP + Diphosphate + L-Lysyl-tRNA (R03658, EC 6.1.1.6). Catalysed by lysyl-tRNA synthetase, class II: lysS (AL542_12415).
L-Methionine => L-Methionyl-tRNA. ATP + L-Methionine + tRNA(Met) <=> AMP + Diphosphate + L-Methionyl-tRNA (R03659, EC 6.1.1.10). Catalysed by methionyl-tRNA synthetase: metG (AL542_14605).
L-Methionyl-tRNA + 10-Formyltetrahydrofolate <=> Tetrahydrofolate + N-Formylmethionyl-tRNA (R03940, EC 2.1.2.9). Catalysed by methionyl-tRNA formyltransferase: AL542_09845.
L-Phenylalanine => L-Phenylalanyl-tRNA(Phe). ATP + L-Phenylalanine + tRNA(Phe) <=> AMP + Diphosphate + L-Phenylalanyl-tRNA(Phe) (R03660, EC 6.1.1.20). Catalysed by phenylalanyl-tRNA synthetase alpha chain: AL542_17270; phenylalanyl-tRNA synthetase beta chain: AL542_17265.
L-Proline => L-Prolyl-tRNA(Pro). ATP + L-Proline + tRNA(Pro) <=> AMP + Diphosphate + L-Prolyl-tRNA(Pro) (R03661, EC 6.1.1.15). Catalysed by prolyl-tRNA synthetase: AL542_05990.
L-Serine => L-Seryl-tRNA(Ser). ATP + L-Serine + tRNA(Ser) <=> AMP + Diphosphate + L-Seryl-tRNA(Ser) (R03662, EC 6.1.1.11). Catalysed by seryl-tRNA synthetase: AL542_14590.
L-Threonine => L-Threonyl-tRNA(Thr). ATP + L-Threonine + tRNA(Thr) <=> AMP + Diphosphate + L-Threonyl-tRNA(Thr) (R03663, EC 6.1.1.3). Catalysed by threonyl-tRNA synthetase: AL542_17290.
L-Tryptophan => L-Tryptophanyl-tRNA(Trp). ATP + L-Tryptophan + tRNA(Trp) <=> AMP + Diphosphate + L-Tryptophanyl-tRNA(Trp) (R03664, EC 6.1.1.2). Catalysed by tryptophanyl-tRNA synthetase: trpS (AL542_08345).
L-Valine => L-Valyl-tRNA(Val). ATP + L-Valine + tRNA(Val) <=> AMP + Diphosphate + L-Valyl-tRNA(Val) (R03665, EC 6.1.1.9). Catalysed by valyl-tRNA synthetase: AL542_12060.
L-Aspartate => L-Aspartyl-tRNA(Asp). tRNA(Asp) + L-Aspartate + ATP <=> L-Aspartyl-tRNA(Asp) + Diphosphate + AMP (R05577, EC 6.1.1.12). Catalysed by aspartyl-tRNA synthetase: AL542_03940.
L-Glutamate => L-Glutamyl-tRNA(Glu). tRNA(Glu) + L-Glutamate + ATP <=> L-Glutamyl-tRNA(Glu) + Diphosphate + AMP (R05578, EC 6.1.1.17). Catalysed by glutamyl-tRNA synthetase: AL542_05590.
L-Serine => L-Seryl-tRNA(Sec). ATP + L-Serine + tRNA(Sec) <=> AMP + Diphosphate + L-Seryl-tRNA(Sec) (R08218, EC 6.1.1.11). Catalysed by seryl-tRNA synthetase: AL542_14590.

## Other genes on the map
AL542_05895: tRNA-Ala [K14218]
AL542_06510: tRNA-Ala [K14218]
AL542_09925: tRNA-Ala [K14218]
AL542_10440: tRNA-Ala [K14218]
AL542_11050: tRNA-Ala [K14218]
AL542_12115: tRNA-Ala [K14218]
AL542_06710: tRNA-Arg [K14219]
AL542_09675: tRNA-Arg [K14219]
AL542_06695: tRNA-Arg [K14219]
AL542_06700: tRNA-Arg [K14219]
AL542_04790: tRNA-Arg [K14219]
AL542_05580: tRNA-Arg [K14219]
AL542_06715: tRNA-Arg [K14219]
AL542_09405: tRNA-Arg [K14219]
AL542_07140: tRNA-Asn [K14220]
AL542_14375: tRNA-Asn [K14220]
AL542_14380: tRNA-Asn [K14220]
AL542_02815: tRNA-Asn [K14220]
AL542_14385: tRNA-Asn [K14220]
AL542_06325: tRNA-Asp [K14221]
AL542_09450: tRNA-Asp [K14221]
AL542_10455: tRNA-Asp [K14221]
AL542_06495: tRNA-Asp [K14221]
AL542_15275: tRNA-Asp [K14221]
AL542_14885: tRNA-Cys [K14222]
AL542_15135: tRNA-Cys [K14222]
AL542_13460: tRNA-Gln [K14223]
AL542_09670: tRNA-Gln [K14223]
AL542_09685: tRNA-Gln [K14223]
AL542_13435: tRNA-Gln [K14223]
AL542_05910: tRNA-Glu [K14224]
AL542_06340: tRNA-Glu [K14224]
AL542_08015: tRNA-Glu [K14224]
AL542_09465: tRNA-Glu [K14224]
AL542_10425: tRNA-Glu [K14224]
AL542_12100: tRNA-Glu [K14224]
AL542_10500: tRNA-Gly [K14225]
AL542_14900: tRNA-Gly [K14225]
AL542_11155: tRNA-Gly [K14225]
AL542_11150: tRNA-Gly [K14225]
AL542_11160: tRNA-Gly [K14225]
AL542_11165: tRNA-Gly [K14225]
AL542_14890: tRNA-Gly [K14225]
AL542_11145: tRNA-Gly [K14225]
AL542_15145: tRNA-Gly [K14225]
AL542_09400: tRNA-His [K14226]
AL542_06515: tRNA-Ile [K14227]
AL542_11045: tRNA-Ile [K14227]
AL542_09920: tRNA-Ile [K14227]
AL542_09680: tRNA-Leu [K14228]
AL542_14905: tRNA-Leu [K14228]
AL542_09695: tRNA-Leu [K14228]
AL542_09700: tRNA-Leu [K14228]
AL542_12595: tRNA-Leu [K14228]
AL542_13440: tRNA-Leu [K14228]
AL542_13465: tRNA-Leu [K14228]
AL542_12090: tRNA-Leu [K14228]
AL542_13450: tRNA-Leu [K14228]
AL542_13445: tRNA-Leu [K14228]
AL542_05905: tRNA-Lys [K14229]
AL542_08010: tRNA-Lys [K14229]
AL542_10430: tRNA-Lys [K14229]
AL542_12105: tRNA-Lys [K14229]
AL542_13455: tRNA-Met [K14230]
AL542_14895: tRNA-Met [K14230]
AL542_11875: tRNA-Met [K14230]
AL542_15140: tRNA-Met [K14230]
AL542_15150: tRNA-Met [K14230]
AL542_12600: tRNA-Met [K14230]
AL542_13470: tRNA-Met [K14230]
AL542_09690: tRNA-Met [K14230]
AL542_07135: tRNA-Phe [K14231]
AL542_07205: tRNA-Phe [K14231]
AL542_07125: tRNA-Phe [K14231]
AL542_09395: tRNA-Pro [K14232]
AL542_13565: tRNA-Pro [K14232]
AL542_13570: tRNA-Pro [K14232]
AL542_14225: tRNA-Pro [K14232]
AL542_13560: tRNA-Pro [K14232]
AL542_03840: tRNA-Ser [K14233]
AL542_06705: tRNA-Ser [K14233]
AL542_15265: tRNA-Ser [K14233]
AL542_15285: tRNA-Ser [K14233]
AL542_03835: tRNA-Ser [K14233]
AL542_06720: tRNA-Ser [K14233]
AL542_15495: tRNA-Ser [K14233]
AL542_04060: tRNA-Ser [K14233]
AL542_07990: tRNA-Thr [K14234]
AL542_10505: tRNA-Thr [K14234]
AL542_07130: tRNA-Thr [K14234]
AL542_07210: tRNA-Thr [K14234]
AL542_10490: tRNA-Thr [K14234]
AL542_06320: tRNA-Trp [K14235]
AL542_09940: tRNA-Trp [K14235]
AL542_10495: tRNA-Tyr [K14236]
AL542_13820: tRNA-Tyr [K14236]
AL542_13825: tRNA-Tyr [K14236]
AL542_05900: tRNA-Val [K14237]
AL542_17355: tRNA-Val [K14237]
AL542_10435: tRNA-Val [K14237]
AL542_12110: tRNA-Val [K14237]
AL542_08005: tRNA-Val [K14237]
AL542_17350: tRNA-Val [K14237]
AL542_17360: tRNA-Val [K14237]
AL542_17365: tRNA-Val [K14237]
